MapMan bin: Multi-process regulation > G-protein-dependent signalling > heterotrimeric G-protein complex > non-canonical component alpha (XLG)
Species: Lactuca sativa
Database: MapMan bin assignment (PLAZA 5.0)
Identifier: 27.9.2.2
Parent bin: Multi-process regulation > G-protein-dependent signalling > heterotrimeric G-protein complex

Genes assigned to this bin (4):
- Lsat_1_v5_gn_9_109161
- Lsat_1_v5_gn_8_240
- Lsat_1_v5_gn_6_17640
- Lsat_1_v5_gn_2_87061
